A KEGG organism pathway
Organism: Brevibacterium luteolum (Prokaryotes > Bacteria > Actinomycetota > Brevibacterium)
Genes are placed on KEGG's reference pathway by orthology. The organism may not use every step.

Reactions
  L-Tyrosine <=> 3-(4-Hydroxyphenyl)pyruvate. L-Tyrosine + 2-Oxoglutarate <=> 3-(4-Hydroxyphenyl)pyruvate + L-Glutamate (R00734, EC 2.6.1.9). Catalysed by histidinol-phosphate aminotransferase: EW640_01205, hisC (EW640_13085).
  Prephenate => 3-(4-Hydroxyphenyl)pyruvate. Prephenate + NAD+ <=> 3-(4-Hydroxyphenyl)pyruvate + CO2 + NADH + H+ (R01728, EC 1.3.1.12). Catalysed by prephenate dehydrogenase: EW640_01575.

The pathway described above: Novobiocin biosynthesis - Brevibacterium luteolum
KEGG pathway blut00401
Class: Metabolism > Biosynthesis of other secondary metabolites
